Phosphatidylethanolamine biosynthesis in Mycetohabitans endofungorum

Class: Phospholipid metabolism. Proteins placed by automatic annotation (unreviewed entries).

Sub-pathway: phosphatidylethanolamine from CDP-diacylglycerol
Step 2 of 2: phosphatidylserine decarboxylase (EC 4.1.1.65). Genes: psd (B0O95_11033, A0A2P5K8P3)
  a 1,2-diacyl-sn-glycero-3-phospho-L-serine + H(+) = a 1,2-diacyl-sn-glycero-3-phosphoethanolamine + CO2 [RHEA:20828]
